UMP biosynthesis via de novo pathway in Arthrobacter agilis

Class: Pyrimidine metabolism. Proteins placed by automatic annotation (unreviewed entries).

Sub-pathway: (S)-dihydroorotate from bicarbonate
Step 1 of 3: carbamoyl-phosphate synthase (glutamine-hydrolyzing) (EC 6.3.5.5); glutaminase (EC 3.5.1.2). Genes: carA (CVO76_05935, A0A2L0UD95)
  hydrogencarbonate + L-glutamine + 2 ATP + H2O = carbamoyl phosphate + L-glutamate + 2 ADP + phosphate + 2 H(+) [RHEA:18633]
  L-glutamine + H2O = L-glutamate + NH4(+) [RHEA:15889]
Step 1 of 3: carbamoyl-phosphate synthase (glutamine-hydrolyzing) (EC 6.3.5.5); carbamoyl-phosphate synthase (ammonia) (EC 6.3.4.16). Genes: carB (CVO76_05930, A0A2L0UD92)
  hydrogencarbonate + L-glutamine + 2 ATP + H2O = carbamoyl phosphate + L-glutamate + 2 ADP + phosphate + 2 H(+) [RHEA:18633]
  hydrogencarbonate + NH4(+) + 2 ATP = carbamoyl phosphate + 2 ADP + phosphate + 2 H(+) [RHEA:18029]
Step 2 of 3: aspartate carbamoyltransferase (EC 2.1.3.2). Genes: pyrB (CVO76_05950, A0A2L0UDB9)
  carbamoyl phosphate + L-aspartate = N-carbamoyl-L-aspartate + phosphate + H(+) [RHEA:20013]
Step 3 of 3: dihydroorotase (EC 3.5.2.3). Genes: pyrC (CVO76_05945, A0A2L0UDD5)
  (S)-dihydroorotate + H2O = N-carbamoyl-L-aspartate + H(+) [RHEA:24296]

Sub-pathway: orotate from (S)-dihydroorotate (quinone route)
Step 1 of 1: dihydroorotate dehydrogenase (quinone) (EC 1.3.5.2). Genes: CVO76_05830 (A0A2L0UDB4)
  (S)-dihydroorotate + a quinone = orotate + a quinol [RHEA:30187]

Sub-pathway: UMP from orotate
Step 1 of 2: orotate phosphoribosyltransferase (EC 2.4.2.10). Genes: pyrE (CVO76_01795, A0A2L0UB95)
  orotidine 5'-phosphate + diphosphate = orotate + 5-phospho-alpha-D-ribose 1-diphosphate [RHEA:10380]
